5-methoxycarbonylmethyl-2-thiouridine-tRNA biosynthesis in Strongylus vulgaris

Class: tRNA modification. Proteins placed by automatic annotation (unreviewed entries).

Other members. Genes: SVUK_LOCUS17828 (A0A3P7JBA4), SVUK_LOCUS10682 (A0A3P7JCC3), SVUK_LOCUS12165 (A0A3P7JLX3), SVUK_LOCUS17075 (A0A3P7K0S6), SVUK_LOCUS19875 (A0A3P7K8Z8), SVUK_LOCUS3963 (A0A3P7KCH4), SVUK_LOCUS3700 (A0A3P7KMV9), SVUK_LOCUS18583 (A0A3P7LM15)
